Pathway: Amino sugar and nucleotide sugar metabolism - Companilactobacillus zhachilii
KEGG pathway lzh00520
Organism: Companilactobacillus zhachilii (Prokaryotes > Bacteria > Bacilli > Companilactobacillus)
Genes are placed on KEGG's reference pathway by orthology. The organism may not use every step.
Class: Metabolism > Glycan biosynthesis and metabolism

[UDP-MurNAc biosynthesis, Fru-6P => UDP-MurNAc (module M00995, complete in this genome)]
1. D-Fructose 6-phosphate => D-Glucosamine 6-phosphate. L-Glutamine + D-Fructose 6-phosphate <=> L-Glutamate + D-Glucosamine 6-phosphate (R00768, EC 2.6.1.16). Catalysed by glutamine---fructose-6-phosphate transaminase (isomerizing): glmS (D1B17_03600).
2. D-Glucosamine 6-phosphate <=> alpha-D-Glucosamine 1-phosphate. alpha-D-Glucosamine 1-phosphate <=> D-Glucosamine 6-phosphate (R02060, EC 5.4.2.10). Catalysed by phosphoglucosamine mutase: D1B17_03595.
3. alpha-D-Glucosamine 1-phosphate => N-Acetyl-alpha-D-glucosamine 1-phosphate. Acetyl-CoA + alpha-D-Glucosamine 1-phosphate <=> CoA + N-Acetyl-alpha-D-glucosamine 1-phosphate (R05332, EC 2.3.1.157). Catalysed by bifunctional UDP-N-acetylglucosamine pyrophosphorylase / glucosamine-1-phosphate N-acetyltransferase: glmU (D1B17_02095).
4. N-Acetyl-alpha-D-glucosamine 1-phosphate => UDP-N-acetyl-alpha-D-glucosamine. UTP + N-Acetyl-alpha-D-glucosamine 1-phosphate <=> Diphosphate + UDP-N-acetyl-alpha-D-glucosamine (R00416, EC 2.7.7.23). Catalysed by bifunctional UDP-N-acetylglucosamine pyrophosphorylase / glucosamine-1-phosphate N-acetyltransferase: glmU.
5. UDP-N-acetyl-alpha-D-glucosamine => UDP-N-acetyl-3-(1-carboxyvinyl)-D-glucosamine. Phosphoenolpyruvate + UDP-N-acetyl-alpha-D-glucosamine <=> UDP-N-acetyl-3-(1-carboxyvinyl)-D-glucosamine + Orthophosphate (R00660, EC 2.5.1.7). Catalysed by UDP-N-acetylglucosamine 1-carboxyvinyltransferase: D1B17_02145, murA (D1B17_04710).
6. UDP-N-acetyl-3-(1-carboxyvinyl)-D-glucosamine => UDP-N-acetylmuramate. UDP-N-acetylmuramate + NAD+ <=> UDP-N-acetyl-3-(1-carboxyvinyl)-D-glucosamine + NADH + H+ (R03191, EC 1.3.1.98). Catalysed by UDP-N-acetylmuramate dehydrogenase: murB (D1B17_03575). Alternatively: UDP-N-acetylmuramate + NADP+ <=> UDP-N-acetyl-3-(1-carboxyvinyl)-D-glucosamine + NADPH + H+ (R03192, EC 1.3.1.98). Catalysed by UDP-N-acetylmuramate dehydrogenase: murB.

[UDP-Glc biosynthesis, Glc => UDP-Glc (module M00549, complete in this genome)]
1. alpha-D-Glucose => alpha-D-Glucose 6-phosphate. ATP + alpha-D-Glucose <=> ADP + alpha-D-Glucose 6-phosphate (R01786, EC 2.7.1.2). Catalysed by glucokinase: D1B17_07805.
2. alpha-D-Glucose 6-phosphate <=> D-Glucose 1-phosphate. D-Glucose 1-phosphate <=> alpha-D-Glucose 6-phosphate (R00959, EC 5.4.2.2). Catalysed by phosphoglucomutase: D1B17_08915.
3. D-Glucose 1-phosphate <=> UDP-glucose. UTP + D-Glucose 1-phosphate <=> Diphosphate + UDP-glucose (R00289, EC 2.7.7.9). Catalysed by UTP--glucose-1-phosphate uridylyltransferase: galU (D1B17_09660).

[UDP-Galf biosynthesis, UDP-Glc => UDP-Galf (module M01004, complete in this genome)]
1. UDP-glucose <=> UDP-alpha-D-galactose (R00291, EC 5.1.3.2). Catalysed by UDP-glucose 4-epimerase: galE (D1B17_07250).
2. UDP-alpha-D-galactose <=> UDP-alpha-D-galactofuranose (R00505, EC 5.4.99.9). Catalysed by UDP-galactopyranose mutase: glf (D1B17_10425).

[Further reactions]
  D-Fructose 6-phosphate <=> D-Mannose 6-phosphate. D-Mannose 6-phosphate <=> D-Fructose 6-phosphate (R00772, EC 5.3.1.8). Catalysed by mannose-6-phosphate isomerase: manA (D1B17_03070).
  alpha-D-Galactose => alpha-D-Galactose 1-phosphate. ATP + alpha-D-Galactose <=> ADP + alpha-D-Galactose 1-phosphate (R01092, EC 2.7.1.6). Catalysed by galactokinase: D1B17_09590.
  D-Glucosamine 6-phosphate => D-Fructose 6-phosphate. D-Glucosamine 6-phosphate + H2O <=> D-Fructose 6-phosphate + Ammonia (R00765, EC 3.5.99.6). Catalysed by glucosamine-6-phosphate deaminase: D1B17_00055.
  UDP-N-acetyl-alpha-D-glucosamine <=> UDP-N-acetyl-D-mannosamine (R00420, EC 5.1.3.14). Catalysed by UDP-N-acetylglucosamine 2-epimerase (non-hydrolysing): D1B17_09685.
  N-Acetyl-D-glucosamine 6-phosphate => D-Glucosamine 6-phosphate. N-Acetyl-D-glucosamine 6-phosphate + H2O <=> D-Glucosamine 6-phosphate + Acetate (R02059, EC 3.5.1.25). Catalysed by N-acetylglucosamine-6-phosphate deacetylase: nagA (D1B17_01415), nagA (D1B17_01420).
  N-Acetyl-D-glucosamine => N-Acetyl-D-glucosamine 6-phosphate. Protein N(pi)-phospho-L-histidine + N-Acetyl-D-glucosamine <=> Protein histidine + N-Acetyl-D-glucosamine 6-phosphate (R05199, EC 2.7.1.193). Catalysed by sugar PTS system EIIA component: D1B17_05885; N-acetylglucosamine PTS system EIICBA or EIICB component: D1B17_02740.
  N-Acetylmuramate => N-Acetylmuramic acid 6-phosphate. N-Acetylmuramate + Protein N(pi)-phospho-L-histidine <=> N-Acetylmuramic acid 6-phosphate + Protein histidine (R08559, EC 2.7.1.192). Catalysed by sugar PTS system EIIA component: D1B17_05885.
  alpha-D-Glucose 6-phosphate <=> beta-D-Fructose 6-phosphate (R02740, EC 5.3.1.9). Catalysed by glucose-6-phosphate isomerase: D1B17_04035.
  alpha-D-Glucose 6-phosphate <=> D-Fructose 6-phosphate (R13199, EC 5.3.1.9). Catalysed by glucose-6-phosphate isomerase: D1B17_04035.
  D-Glucose 1-phosphate <=> ADP-glucose. ATP + D-Glucose 1-phosphate <=> Diphosphate + ADP-glucose (R00948, EC 2.7.7.27). Catalysed by glucose-1-phosphate adenylyltransferase: glgD (D1B17_11845), D1B17_11850.
  UDP-L-arabinose <=> UDP-L-arabinofuranose (R09009, EC 5.4.99.9). Catalysed by UDP-galactopyranose mutase: glf.
  D-Mannose => D-Mannose 6-phosphate. Protein N(pi)-phospho-L-histidine + D-Mannose <=> Protein histidine + D-Mannose 6-phosphate (R02630, EC 2.7.1.191). Catalysed by mannose PTS system EIIA component: D1B17_01400; mannose PTS system EIIAB component: D1B17_02760, agaB (D1B17_12095); mannose PTS system EIIC component: D1B17_00635, D1B17_01390, D1B17_02765, D1B17_11515; mannose PTS system EIID component: D1B17_00640, D1B17_01395, D1B17_02770, D1B17_11510.
  D-Fructose => D-Fructose 6-phosphate. ATP + D-Fructose <=> ADP + D-Fructose 6-phosphate (R00760, EC 2.7.1.4). Catalysed by fructokinase: D1B17_00365.
  D-Glucose => alpha-D-Glucose 6-phosphate. Protein N(pi)-phospho-L-histidine + D-Glucose <=> Protein histidine + alpha-D-Glucose 6-phosphate (R02738, EC 2.7.1.199). Catalysed by sugar PTS system EIIA component: D1B17_05885.
  N-Acetyl-D-galactosamine => N-Acetyl-D-galactosamine 6-phosphate. N-Acetyl-D-galactosamine + Protein N(pi)-phospho-L-histidine <=> N-Acetyl-D-galactosamine 6-phosphate + Protein histidine (R08366, EC 2.7.1.-). Catalysed by N-acetylgalactosamine PTS system EIIA component: D1B17_00690, D1B17_12080; N-acetylgalactosamine PTS system EIIB component: D1B17_00675; N-acetylgalactosamine PTS system EIIC component: D1B17_00680; N-acetylgalactosamine PTS system EIID component: D1B17_00685.
  D-Galactosamine => D-Galactosamine 6-phosphate. D-Galactosamine + Protein N(pi)-phospho-L-histidine <=> D-Galactosamine 6-phosphate + Protein histidine (R08367, EC 2.7.1.-). Catalysed by N-acetylgalactosamine PTS system EIIA component: D1B17_00690, D1B17_12080; galactosamine PTS system EIIC component: agaC (D1B17_12090); galactosamine PTS system EIID component: agaD (D1B17_12085).

[Modules complete in this genome]
  UDP-Glc biosynthesis, Glc => UDP-Glc (M00549)
  UDP-GlcNAc biosynthesis, prokaryotes, Fru-6P => UDP-GlcNAc (M00909)
  UDP-MurNAc biosynthesis, Fru-6P => UDP-MurNAc (M00995)
  UDP-Galf biosynthesis, UDP-Glc => UDP-Galf (M01004)
